One subsystem of AGORA2 Phocaeicola abscessus CCUG 55929, a genome-scale metabolic model of Phocaeicola abscessus CCUG 55929, version 2.01: 25 reactions and 12 genes.
Reactions are grouped by the subsystem they have in other AGORA2 strains.

1. glucosamine-1-phosphate N-acetyltransferase, EC 2.3.1.157
   Acetyl-CoA + D-Glucosamine 1-phosphate => N-Acetyl-D-glucosamine 1-phosphate + Coenzyme A + proton  (cytoplasm)
   MetaNetX MNXR2417

2. phosphoglucosamine mutase, EC 5.4.2.10
   D-Glucosamine 1-phosphate <=> D-Glucosamine 6-phosphate  (cytoplasm)
   Genes: glmM [BN102_RS05365]
   MetaNetX MNXR4183

3. DTDP-4-Dehydrorhamnose 3, 5-Epimerase, EC 5.1.3.13
   dTDP-4-dehydro-6-deoxy-alpha-D-glucose(2-) => dTDP-4-dehydro-6-deoxy-L-mannose(2-)  (cytoplasm)
   Genes: rfbC [BN102_RS05610]
   MetaNetX MNXR74752

4. myristoyl-lipoteichoic acid synthesis (n=24), linked, N-acetylglucosamine substituted, EC 2.7.8.-
   Myristoyllipoteichoic acid (n=24), linked, unsubstituted + 24 UDP-N-acetyl-alpha-D-glucosamine(2-) <=> 24 proton + Myristoyllipoteichoic acid (n=24), linked, N-acetyl-D-glucosamine + 24 UDP  (cytoplasm)
   Genes: BN102_RS09410
   MetaNetX MNXR67455

5. palmitoyl-lipoteichoic acid synthesis (n=24), linked, N-acetylglucosamine substituted, EC 2.7.8.-
   Palmitoyllipoteichoic acid (n=24), linked, unsubstituted + 24 UDP-N-acetyl-alpha-D-glucosamine(2-) <=> 24 proton + Palmitoyllipoteichoic acid (n=24), linked, N-acetyl-D-glucosamine + 24 UDP  (cytoplasm)
   Genes: BN102_RS09410
   MetaNetX MNXR67454

6. stearoyl-lipoteichoic acid synthesis (n=24), linked, N-acetylglucosamine substituted, EC 2.7.8.-
   Stearoyllipoteichoic acid (n=24), linked, unsubstituted + 24 UDP-N-acetyl-alpha-D-glucosamine(2-) <=> 24 proton + Stearoyllipoteichoic acid (n=24), linked, N-acetyl-D-glucosamine + 24 UDP  (cytoplasm)
   Genes: BN102_RS09410
   MetaNetX MNXR67456

7. anteisopentadecanoyl-lipoteichoic acid synthesis (n=24), linked, N-acetylglucosamine substituted, EC 2.7.8.-
   Anteisopentadecanoyllipoteichoic acid (n=24), linked, unsubstituted + 24 UDP-N-acetyl-alpha-D-glucosamine(2-) <=> Anteisopentadecanoyllipoteichoic acid (n=24), linked, N-acetyl-D-glucosamine + 24 proton + 24 UDP  (cytoplasm)
   Genes: BN102_RS09410
   MetaNetX MNXR67461

8. anteisoheptadecanoyl-lipoteichoic acid synthesis (n=24), linked, N-acetylglucosamine substituted, EC 2.7.8.-
   Anteisoheptadecanoyllipoteichoic acid (n=24), linked, unsubstituted + 24 UDP-N-acetyl-alpha-D-glucosamine(2-) <=> Anteisoheptadecanoyllipoteichoic acid (n=24), linked, N-acetyl-D-glucosamine + 24 proton + 24 UDP  (cytoplasm)
   Genes: BN102_RS09410
   MetaNetX MNXR67458

9. isotetradecanoyl-lipoteichoic acid synthesis (n=24), linked, N-acetylglucosamine substituted, EC 2.7.8.-
   Isotetradecanoyllipoteichoic acid (n=24), linked, unsubstituted + 24 UDP-N-acetyl-alpha-D-glucosamine(2-) <=> 24 proton + Isotetradecanoyllipoteichoic acid (n=24), linked, N-acetyl-D-glucosamine + 24 UDP  (cytoplasm)
   Genes: BN102_RS09410
   MetaNetX MNXR67459

10. isopentadecanoyl-lipoteichoic acid synthesis (n=24), linked, N-acetylglucosamine substituted, EC 2.7.8.-
   Isopentadecanoyllipoteichoic acid (n=24), linked, unsubstituted + 24 UDP-N-acetyl-alpha-D-glucosamine(2-) <=> 24 proton + Isopentadecanoyllipoteichoic acid (n=24), linked, N-acetyl-D-glucosamine + 24 UDP  (cytoplasm)
   Genes: BN102_RS09410
   MetaNetX MNXR67460

11. isohexadecanoyl-lipoteichoic acid synthesis (n=24), linked, N-acetylglucosamine substituted, EC 2.7.8.-
   Isohexadecanoyllipoteichoic acid (n=24), linked, unsubstituted + 24 UDP-N-acetyl-alpha-D-glucosamine(2-) <=> 24 proton + Isohexadecanoyllipoteichoic acid (n=24), linked, N-acetyl-D-glucosamine + 24 UDP  (cytoplasm)
   Genes: BN102_RS09410
   MetaNetX MNXR67462

12. isoheptadecanoyl-lipoteichoic acid synthesis (n=24), linked, N-acetylglucosamine substituted, EC 2.7.8.-
   Isoheptadecanoyllipoteichoic acid (n=24), linked, unsubstituted + 24 UDP-N-acetyl-alpha-D-glucosamine(2-) <=> 24 proton + Isoheptadecanoyllipoteichoic acid (n=24), linked, N-acetyl-D-glucosamine + 24 UDP  (cytoplasm)
   Genes: BN102_RS09410
   MetaNetX MNXR67457

13. UDP-N-acetylenolpyruvoylglucosamine reductase, EC 1.1.1.158
   proton + Nicotinamide adenine dinucleotide phosphate - reduced + UDP-N-acetyl-3-O-(1-carboxyvinyl)-D-glucosamine => Nicotinamide adenine dinucleotide phosphate + UDP-N-acetylmuramate  (cytoplasm)
   Genes: murB [BN102_RS02115]
   MetaNetX MNXR55988

14. UDP-N-acetylmuramoyl-L-alanine synthetase, EC 6.3.2.8
   L-alanine + ATP + UDP-N-acetylmuramate => ADP + proton + hydrogenphosphate + UDP-N-acetylmuramoyl-L-alanine  (cytoplasm)
   Genes: BN102_RS02585
   MetaNetX MNXR55986

15. UDP-N-acetylmuramoyl-L-alanyl-D-glutamate synthetase, EC 6.3.2.9
   ATP + D-Glutamate + UDP-N-acetylmuramoyl-L-alanine => ADP + proton + hydrogenphosphate + UDP-N-acetylmuramoyl-L-alanyl-D-glutamate  (cytoplasm)
   Genes: murD [BN102_RS02600]
   MetaNetX MNXR5205

16. UDP-N-acetylmuramoyl-L-alanyl-D-glutamyl-meso-2,6-diaminopimelate synthetase, EC 6.3.2.13
   meso-2,6-Diaminoheptanedioate + ATP + UDP-N-acetylmuramoyl-L-alanyl-D-glutamate => ADP + proton + hydrogenphosphate + UDP-N-acetylmuramoyl-L-alanyl-D-gamma-glutamyl-meso-2,6-diaminopimelate  (cytoplasm)
   Genes: BN102_RS02610
   MetaNetX MNXR5186

17. UDP-N-acetylmuramoyl-L-alanyl-D-glutamyl-meso-2,6-diaminopimeloyl-D-alanyl-D-alanine synthetase, EC 6.3.2.15
   D-Alanyl-D-alanine + ATP + UDP-N-acetylmuramoyl-L-alanyl-D-gamma-glutamyl-meso-2,6-diaminopimelate => ADP + proton + hydrogenphosphate + UDP-N-acetylmuramoyl-L-alanyl-D-glutamyl-meso-2,6-diaminopimeloyl-D-alanyl-D-alanine  (cytoplasm)
   MetaNetX MNXR5251

18. phospho-N-acetylmuramoyl-pentapeptide-transferase (meso-2,6-diaminopimelate), EC 2.7.8.13
   Undecaprenyl phosphate + UDP-N-acetylmuramoyl-L-alanyl-D-glutamyl-meso-2,6-diaminopimeloyl-D-alanyl-D-alanine => Undecaprenyl-diphospho-N-acetylmuramoyl-L-alanyl-D-glutamyl-meso-2,6-diaminopimeloyl-D-alanyl-D-alanine + UMP  (cytoplasm)
   Genes: mraY [BN102_RS02605]
   MetaNetX MNXR4101

19. UDP-N-acetylglucosamine-N-acetylmuramyl-(pentapeptide)pyrophosphoryl-undecaprenol N-acetylglucosamine transferase, EC 2.4.1.227
   UDP-N-acetyl-alpha-D-glucosamine(2-) + Undecaprenyl-diphospho-N-acetylmuramoyl-L-alanyl-D-glutamyl-meso-2,6-diaminopimeloyl-D-alanyl-D-alanine => proton + Undecaprenyl-diphospho-N-acetylmuramoyl-(N-acetylglucosamine)-L-ala-D-glu-meso-2,6-diaminopimeloyl-D-ala-D-ala + UDP  (cytoplasm)
   Genes: murG [BN102_RS02590]
   MetaNetX MNXR55985

20. Peptidoglycan subunit synthesis
   Peptidoglycan polymer (n-1 subunits) + proton + Undecaprenyl-diphospho-N-acetylmuramoyl-(N-acetylglucosamine)-L-ala-D-glu-meso-2,6-diaminopimeloyl-D-ala-D-ala => Peptidoglycan polymer (n subunits) + Carbon dioxide + Undecaprenyl diphosphate  (cytoplasm)
   MetaNetX MNXR67415

21. undecaprenyl-diphosphatase, EC 3.6.1.27
   Water + Undecaprenyl diphosphate => proton + hydrogenphosphate + Undecaprenyl phosphate  (cytoplasm)
   Genes: BN102_RS01890
   MetaNetX MNXR55989

22. UDP-N-acetylglucosamine:undecaprenylphosphate N-acetylglucosamine -1-phosphate transferase, EC 2.7.8.33
   UDP-N-acetyl-alpha-D-glucosamine(2-) + Undecaprenyl phosphate => UMP + Undecaprenyl diphospho N-acetyl-glucosamine  (cytoplasm)
   Genes: BN102_RS09410
   MetaNetX MNXR81467

23. phospho-N-acetylmuramoyl-pentapeptide-transferase (gamma-glutamate), EC 2.7.8.13
   UDP-N-acetylmuramoyl-L-alanyl-gamma-D-glutamyl-L-lysyl-D-alanyl-D-alanine + Undecaprenyl phosphate => Undecaprenyl-diphospho-N-acetylmuramoyl-L-alanyl-gamma-D-glutamyl-L-lysyl-D-alanyl-D-alanine + UMP  (cytoplasm)
   Genes: mraY [BN102_RS02605]
   MetaNetX MNXR55822

24. UDP-N-acetylglucosamine-N-acetylmuramyl-(pentapeptide)pyrophosphoryl-undecaprenol N-acetylglucosamine transferase, EC 2.4.1.227
   Undecaprenyl-diphospho-N-acetylmuramoyl-L-alanyl-gamma-D-glutamyl-L-lysyl-D-alanyl-D-alanine + UDP-N-acetyl-alpha-D-glucosamine(2-) => proton + Undecaprenyl-diphospho-N-acetylmuramoyl-(N-acetylglucosamine)-L-alanyl-gamma-D-glutamyl-L-lysyl-D-alanyl-D-alanine + UDP  (cytoplasm)
   Genes: murG [BN102_RS02590]
   MetaNetX MNXR55984

25. Undecaprenyl diphosphate synthase, EC 2.5.1.31
   Farnesyl diphosphate + 8 Isopentenyl diphosphate => 8 Diphosphate + Undecaprenyl diphosphate  (cytoplasm)
   Genes: BN102_RS00820 or BN102_RS01790
   MetaNetX MNXR55990

Subsystem: Cell wall biosynthesis